Organism: Marinicauda salina. Proteins placed by automatic annotation (unreviewed entries).

Member: dTDP-4-dehydrorhamnose 3,5-epimerase (EC 5.1.3.13). Genes: rfbC (DDZ18_03675, A0A2U2BYC3)
  dTDP-4-dehydro-6-deoxy-alpha-D-glucose = dTDP-4-dehydro-beta-L-rhamnose [RHEA:16969]
Member: dTDP-4-dehydrorhamnose reductase (EC 1.1.1.133). Genes: rfbD (DDZ18_03620, A0A2U2BXF6)
  dTDP-beta-L-rhamnose + NADP(+) = dTDP-4-dehydro-beta-L-rhamnose + NADPH + H(+) [RHEA:21796]

Pathway: dTDP-L-rhamnose biosynthesis (carbohydrate biosynthesis) in Marinicauda salina.
